Organism: Anaerospora hongkongensis. Proteins placed by automatic annotation (unreviewed entries).

Sub-pathway: iminoaspartate from L-aspartate (dehydrogenase route)
Step 1 of 1: aspartate dehydrogenase (EC 1.4.1.21). Genes: nadX (EV210_11158, A0A4R1Q499)
  L-aspartate + NAD(+) + H2O = oxaloacetate + NH4(+) + NADH + H(+) [RHEA:11788]
  L-aspartate + NADP(+) + H2O = oxaloacetate + NH4(+) + NADPH + H(+) [RHEA:11784]

Sub-pathway: nicotinate D-ribonucleotide from nicotinate
Step 1 of 1: nicotinate phosphoribosyltransferase (EC 6.3.4.21). Genes: EV210_10528 (A0A4R1Q1T9)
  5-phospho-alpha-D-ribose 1-diphosphate + nicotinate + ATP + H2O = nicotinate beta-D-ribonucleotide + ADP + phosphate + diphosphate [RHEA:36163]

Sub-pathway: deamido-NAD(+) from nicotinate D-ribonucleotide
Step 1 of 1: nicotinate-nucleotide adenylyltransferase (EC 2.7.7.18). Genes: nadD (EV210_10899, A0A4V2Q8G3)
  nicotinate beta-D-ribonucleotide + ATP + H(+) = deamido-NAD(+) + diphosphate [RHEA:22860]

Sub-pathway: NAD(+) from deamido-NAD(+) (L-Gln route)
Step 1 of 1: NAD(+) synthase (glutamine-hydrolyzing) (EC 6.3.5.1). Genes: nadE (EV210_106294, A0A4R1Q1Q3)
  deamido-NAD(+) + L-glutamine + ATP + H2O = L-glutamate + AMP + diphosphate + NAD(+) + H(+) [RHEA:24384]

Pathway: NAD(+) biosynthesis (cofactor biosynthesis) in Anaerospora hongkongensis.
